MapMan bin: Protein homeostasis > protein quality control > ER Quality Control (ERQC) machinery > BiP chaperone system > ERdj3B-BiP-SDF2 chaperone complex
Species: Oryza sativa ssp. indica
Database: MapMan bin assignment (PLAZA 5.0)
Identifier: 19.1.1.2.1
Parent bin: Protein homeostasis > protein quality control > ER Quality Control (ERQC) machinery > BiP chaperone system
Child terms with annotated genes: Protein homeostasis > protein quality control > ER Quality Control (ERQC) machinery > BiP chaperone system > ERdj3B-BiP-SDF2 chaperone complex > chaperone component BiP (3); Protein homeostasis > protein quality control > ER Quality Control (ERQC) machinery > BiP chaperone system > ERdj3B-BiP-SDF2 chaperone complex > co-chaperone component ERdj3a (1); Protein homeostasis > protein quality control > ER Quality Control (ERQC) machinery > BiP chaperone system > ERdj3B-BiP-SDF2 chaperone complex > component SDF2 (2)

Protein homeostasis > protein quality control > ER Quality Control (ERQC) machinery > BiP chaperone system > ERdj3B-BiP-SDF2 chaperone complex > chaperone component BiP (3):
- OsR498G0509868500.01
- OsR498G0613183900.01
- OsR498G0100274100.01

Protein homeostasis > protein quality control > ER Quality Control (ERQC) machinery > BiP chaperone system > ERdj3B-BiP-SDF2 chaperone complex > co-chaperone component ERdj3a (1):
- OsR498G0509773100.01

Protein homeostasis > protein quality control > ER Quality Control (ERQC) machinery > BiP chaperone system > ERdj3B-BiP-SDF2 chaperone complex > component SDF2 (2):
OsR498G0815627400.01, OsR498G0816173800.01
